Organism: Yersinia thracica. Proteins placed by automatic annotation (unreviewed entries).

Member: ADP-glyceromanno-heptose 6-epimerase (EC 5.1.3.20). Genes: rfaD (ERS008472_02608, A0A0T9Q0R8)
  ADP-D-glycero-beta-D-manno-heptose = ADP-L-glycero-beta-D-manno-heptose [RHEA:17577]
Member: D-glycero-beta-D-manno-heptose 1-phosphate adenylyltransferase (EC 2.7.7.70); D-glycero-beta-D-manno-heptose-7-phosphate kinase (EC 2.7.1.167). Genes: rfaE (ERS008472_00281, A0A0T9NE65)
  D-glycero-beta-D-manno-heptose 1-phosphate + ATP + H(+) = ADP-D-glycero-beta-D-manno-heptose + diphosphate [RHEA:27465]
  D-glycero-beta-D-manno-heptose 7-phosphate + ATP = D-glycero-beta-D-manno-heptose 1,7-bisphosphate + ADP + H(+) [RHEA:27473]
Member: lipid IVA 3-deoxy-D-manno-octulosonic acid transferase (EC 2.4.99.12); (Kdo)-lipid IVA 3-deoxy-D-manno-octulosonic acid transferase (EC 2.4.99.13). Genes: waaA (ERS008472_02611, A0A0T9PZS8)
  lipid IVA (E. coli) + CMP-3-deoxy-beta-D-manno-octulosonate = alpha-Kdo-(2->6)-lipid IVA (E. coli) + CMP + H(+) [RHEA:28066]
  alpha-Kdo-(2->6)-lipid IVA (E. coli) + CMP-3-deoxy-beta-D-manno-octulosonate = alpha-Kdo-(2->4)-alpha-Kdo-(2->6)-lipid IVA (E. coli) + CMP + H(+) [RHEA:28062]

Pathway: LPS core biosynthesis (bacterial outer membrane biogenesis) in Yersinia thracica.
